A KEGG organism pathway
Organism: Staphylococcus pettenkoferi (Prokaryotes > Bacteria > Bacilli > Staphylococcus)
Projected from a reference pathway through KEGG orthologs, so not all of it need apply to this organism.

Reactions:
D-Glucose 1-phosphate <=> D-Glucose 6-phosphate (R08639, EC 5.4.2.2). Catalysed by phosphoglucomutase: CEP67_00115.
1D-myo-Inositol 3-phosphate => myo-Inositol. 1D-myo-Inositol 3-phosphate + H2O <=> myo-Inositol + Orthophosphate (R01187, EC 3.1.3.25). Catalysed by myo-inositol-1(or 4)-monophosphatase: CEP67_00370, CEP67_05450.
D-Glucose => D-Glucose 6-phosphate. ATP + D-Glucose <=> ADP + D-Glucose 6-phosphate (R00299, EC 2.7.1.2). Catalysed by glucokinase: CEP67_02210.

This pathway is Streptomycin biosynthesis - Staphylococcus pettenkoferi.
KEGG pathway spet00521
Class: Metabolism > Biosynthesis of other secondary metabolites
